Organism: Streptomyces griseorubiginosus. Proteins placed by automatic annotation (unreviewed entries).

Member: phosphoenolpyruvate carboxykinase (GTP) (EC 4.1.1.32). Genes: pckG (AQJ54_02845, A0A101SDL8)
  oxaloacetate + GTP = phosphoenolpyruvate + GDP + CO2 [RHEA:10388]
Member: fructose-bisphosphatase (EC 3.1.3.11). Genes: AQJ54_03155 (A0A117PDJ6)
  beta-D-fructose 1,6-bisphosphate + H2O = beta-D-fructose 6-phosphate + phosphate [RHEA:11064]
Member: glucose-6-phosphate isomerase (EC 5.3.1.9). Genes: pgi (AQJ54_11815, A0A101S703), pgi (AQJ54_14860, A0A124HY90)
  alpha-D-glucose 6-phosphate = beta-D-fructose 6-phosphate [RHEA:11816]
Member: triose-phosphate isomerase (EC 5.3.1.1). Genes: tpiA (AQJ54_11800, A0A101S778)
  D-glyceraldehyde 3-phosphate = dihydroxyacetone phosphate [RHEA:18585]

Pathway: gluconeogenesis (carbohydrate biosynthesis) in Streptomyces griseorubiginosus.
